Protein biosynthesis > organelle machinery > mitochondrial ribosome > small ribosomal subunit proteome > component mtRPS9
Cucumis sativus L., MapMan bin assignment (PLAZA 5.0)

Identifier: 17.7.1.2.7
Parent bin: Protein biosynthesis > organelle machinery > mitochondrial ribosome > small ribosomal subunit proteome

Genes assigned to this bin (1):
- CsaV3_5G001160
